Organism: Malaciobacter molluscorum LMG 25693. Proteins placed by automatic annotation (unreviewed entries).

Sub-pathway: iminoaspartate from L-aspartate (oxidase route)
Step 1 of 1: L-aspartate oxidase (EC 1.4.3.16). Genes: nadB (CPU12_02605, A0A2G1DKX2)
  L-aspartate + O2 = iminosuccinate + H2O2 [RHEA:25876]

Sub-pathway: nicotinate D-ribonucleotide from nicotinate
Step 1 of 1: nicotinate phosphoribosyltransferase (EC 6.3.4.21). Genes: CPU12_03695 (A0A2G1DJL1)
  5-phospho-alpha-D-ribose 1-diphosphate + nicotinate + ATP + H2O = nicotinate beta-D-ribonucleotide + ADP + phosphate + diphosphate [RHEA:36163]

Sub-pathway: deamido-NAD(+) from nicotinate D-ribonucleotide
Step 1 of 1: nicotinate-nucleotide adenylyltransferase (EC 2.7.7.18). Genes: nadD (CPU12_12010, A0A2G1DF69)
  nicotinate beta-D-ribonucleotide + ATP + H(+) = deamido-NAD(+) + diphosphate [RHEA:22860]

Sub-pathway: NAD(+) from deamido-NAD(+) (ammonia route)
Step 1 of 1: NAD(+) synthase (EC 6.3.1.5). Genes: nadE (CPU12_01655, A0A2G1DKF3)
  deamido-NAD(+) + NH4(+) + ATP = AMP + diphosphate + NAD(+) + H(+) [RHEA:21188]

Not placed at a step:
Other members. Genes: CPU12_03415 (A0A2G1DKB8), CPU12_03410 (A0A2G1DKD7)

Pathway: NAD(+) biosynthesis (cofactor biosynthesis) in Malaciobacter molluscorum LMG 25693.
